Pathway: Non-homologous end-joining - Pseudorhizobium banfieldiae
KEGG pathway rht03450
Organism: Pseudorhizobium banfieldiae (Prokaryotes > Bacteria > Alphaproteobacteria > Pseudorhizobium)
Genes are placed on KEGG's reference pathway by orthology. The organism may not use every step.
Class: Genetic Information Processing > Replication and repair

## Genes
  NT26_2901: conserved protein of unknown function [K10979]
  NT26_2903: putative DNA repair protein Msil_1735 [K10979]
  NT26_1002: ATP-dependent DNA ligase [K01971; EC 6.5.1.1]
  NT26_2255: putative ATP-dependent DNA ligase protein [K01971; EC 6.5.1.1]
  NT26_2902: ATP-dependent DNA ligase [K01971; EC 6.5.1.1]
  NT26_4133: putative ATP-dependent DNA ligase protein [K01971; EC 6.5.1.1]
  NT26_p10049: ATP-dependent DNA ligase [K01971; EC 6.5.1.1]
